Organism: Dioscorea dumetorum
Source: MapMan bin assignment (PLAZA 5.0)

Genes assigned to this bin (4):
DDU801G0174, DDU377G0020, DDU556G0864, DDU145G0044

MapMan bin: Enzyme classification > EC_1 oxidoreductases > EC_1.13 oxidoreductase acting on single donor with incorporation of molecular oxygen (oxygenase)
Identifier: 50.1.12
Parent bin: Enzyme classification > EC_1 oxidoreductases
